A KEGG organism pathway
Organism: Pedobacter sp. KBS0701 (Prokaryotes > Bacteria > Bacteroidota > Pedobacter)
The steps and any description are KEGG's general ones. This genome's genes are matched to them by orthology.

## Reactions
- 5-Fluoromuconolactone => 2-Maleylacetate. 5-Fluoromuconolactone + H2O <=> 2-Maleylacetate + Hydrofluoric acid (R08120, EC 3.1.1.45). Catalysed by carboxymethylenebutenolidase: FFJ24_005070.
- 4-Fluoromuconolactone => 2-Maleylacetate. 4-Fluoromuconolactone + H2O <=> 2-Maleylacetate + Hydrofluoric acid (R08121, EC 3.1.1.45). Catalysed by carboxymethylenebutenolidase: FFJ24_005070.

Name of this pathway: Fluorobenzoate degradation - Pedobacter sp. KBS0701
KEGG pathway pek00364
Class: Metabolism > Xenobiotics biodegradation and metabolism
